Tricarboxylic acid cycle in Mycolicibacterium rhodesiae NBB3

Class: Carbohydrate metabolism. Proteins placed by automatic annotation (unreviewed entries).

Sub-pathway: isocitrate from oxaloacetate
Step 1 of 2: citrate synthase (unknown stereospecificity) (EC 2.3.3.16); citrate (Si)-synthase (EC 2.3.3.1). Genes: MycrhN_2658 (G8RYG0)
  oxaloacetate + acetyl-CoA + H2O = citrate + CoA + H(+) [RHEA:16845]
Step 2 of 2: aconitate hydratase (EC 4.2.1.3); 2-methylisocitrate dehydratase (EC 4.2.1.99). Genes: MycrhN_0168 (G8RHL6), MycrhN_5289 (G8RYX3)
  citrate = D-threo-isocitrate [RHEA:10336]
  (2S,3R)-3-hydroxybutane-1,2,3-tricarboxylate = 2-methyl-cis-aconitate + H2O [RHEA:17941]

Sub-pathway: succinyl-CoA from 2-oxoglutarate (dehydrogenase route)
Step 1 of 1: dihydrolipoyllysine-residue succinyltransferase (EC 2.3.1.61); oxoglutarate dehydrogenase (succinyl-transferring) (EC 1.2.4.2); 2-hydroxy-3-oxoadipate synthase (EC 2.2.1.5); 2-oxoglutarate decarboxylase (EC 4.1.1.71). Genes: MycrhN_3717 (G8RVI8)
  N(6)-[(R)-dihydrolipoyl]-L-lysyl-[protein] + succinyl-CoA = N(6)-[(R)-S(8)-succinyldihydrolipoyl]-L-lysyl-[protein] + CoA [RHEA:15213]
  N(6)-[(R)-lipoyl]-L-lysyl-[protein] + 2-oxoglutarate + H(+) = N(6)-[(R)-S(8)-succinyldihydrolipoyl]-L-lysyl-[protein] + CO2 [RHEA:12188]
  glyoxylate + 2-oxoglutarate + H(+) = 2-hydroxy-3-oxoadipate + CO2 [RHEA:14341]
  2-oxoglutarate + H(+) = succinate semialdehyde + CO2 [RHEA:10524]

Sub-pathway: succinate from succinyl-CoA (ligase route)
Step 1 of 1: succinate--CoA ligase (ADP-forming) (EC 6.2.1.5); succinate--CoA ligase (GDP-forming) (EC 6.2.1.4). Genes: sucC (MycrhN_3315, G8RPV6), sucD (MycrhN_3316, G8RPV7)
  succinate + ATP + CoA = succinyl-CoA + ADP + phosphate [RHEA:17661]
  GTP + succinate + CoA = succinyl-CoA + GDP + phosphate [RHEA:22120]

Sub-pathway: fumarate from succinate (eukaryal route)
Step 1 of 1: succinate dehydrogenase (EC 1.3.5.1). Genes: MycrhN_0502 (G8RM42)
  a quinone + succinate = fumarate + a quinol [RHEA:40523]

Sub-pathway: (S)-malate from fumarate
Step 1 of 1: fumarate hydratase (EC 4.2.1.2). Genes: fumC (MycrhN_3538, G8RT70)
  (S)-malate = fumarate + H2O [RHEA:12460]
